# Cellular respiration > oxidative phosphorylation > NADH dehydrogenase complex > non-core modules > component P2

Organism: Chenopodium quinoa
Source: MapMan bin assignment (MapMan store resource 546)

Genes assigned to this bin (2):
- aur62009749-ra
- aur62036196-ra

Identifier: 2.4.1.4.9
Parent bin: Cellular respiration > oxidative phosphorylation > NADH dehydrogenase complex > non-core modules
